NADPH repair (eukaryotes)

Organism: Oryza sativa japonica
Source: OryzaCyc PMN 17 (computationally predicted pathway/genome database)

Identifier: PWY-8137
Pathway class: Generation of Precursor Metabolites and Energy
References: PMID 21994945

Summary:
NADPHX is a hydrated form of NADPH, where the hydroxyl group is attached at position 6 of the nicotinamide moiety. NAD(P)H spontaneously hydrates to both the (6S)- and (6R)- isomers. NADHX and NADPHX are inhibitors of several dehydrogenases [PMID 9851831] and it is thus important to eliminate them. This is achieved in eukaryotes by the combined action of two enzymes: EC 4.2.1.93, converts (S)-NADPHX back to NADPH at the expense of ATP. Since both (S)-NADPHX and (R)-NADPHX are formed, but the dehydratase can only dehydrate the S-form, a second enzyme, EC 5.1.99.6, epimerizes the R form to a 60:40 ratio of S/R forms [PMID 21994945]. In prokaryotes the two activities are catalyzed by a single bifunctional enzyme. The dehydratase activity of the prokaryotic enzyme is ADP-dependent, unlike the ATP-dependent eukaryotic enzyme [PMID 21994945] (see NADPH repair (prokaryotes)).

Steps:
1. NADPH + H2O => (R)-NADPHX (RXN-20456; spontaneous)
   follows step 4
2. (R)-NADPHX => (S)-NADPHX (EC 5.1.99.6; RXN-13142)
   enzyme: NAD(P)H-hydrate epimerase, encoded by Os10g0377800
3. NADPH + H2O => (S)-NADPHX (RXN-20457; spontaneous)
   follows step 4
4. ATP + (S)-NADPHX => NADPH + ADP + phosphate + H+ (EC 4.2.1.93; RXN-13139)
   enzyme: ATP-dependent NAD(P)H-hydrate dehydratase, encoded by Os11g0276300
   follows step 2

Genes (2): Os10g0377800, Os11g0276300
